Organism: Microbacterium pygmaeum. Proteins placed by automatic annotation (unreviewed entries).

Sub-pathway: isopentenyl diphosphate from 1-deoxy-D-xylulose 5-phosphate
Step 1 of 6: 1-deoxy-D-xylulose-5-phosphate reductoisomerase (EC 1.1.1.267). Genes: dxr (SAMN04489810_3003, A0A1G8C891)
  2-C-methyl-D-erythritol 4-phosphate + NADP(+) = 1-deoxy-D-xylulose 5-phosphate + NADPH + H(+) [RHEA:13717]
Step 3 of 6: 4-(cytidine 5'-diphospho)-2-C-methyl-D-erythritol kinase (EC 2.7.1.148). Genes: ispE (SAMN04489810_1911, A0A1G7Z0Z1)
  4-CDP-2-C-methyl-D-erythritol + ATP = 4-CDP-2-C-methyl-D-erythritol 2-phosphate + ADP + H(+) [RHEA:18437]
Step 4 of 6: 2-C-methyl-D-erythritol 2,4-cyclodiphosphate synthase (EC 4.6.1.12); 2-C-methyl-D-erythritol 4-phosphate cytidylyltransferase (EC 2.7.7.60). Genes: ispDF (SAMN04489810_1677, A0A1G7YAI4)
  4-CDP-2-C-methyl-D-erythritol 2-phosphate = 2-C-methyl-D-erythritol 2,4-cyclic diphosphate + CMP [RHEA:23864]
  2-C-methyl-D-erythritol 4-phosphate + CTP + H(+) = 4-CDP-2-C-methyl-D-erythritol + diphosphate [RHEA:13429]
Step 5 of 6: (E)-4-hydroxy-3-methylbut-2-enyl-diphosphate synthase (flavodoxin) (EC 1.17.7.3). Genes: ispG (SAMN04489810_2992, A0A1G8C6D5)
  (2E)-4-hydroxy-3-methylbut-2-enyl diphosphate + oxidized [flavodoxin] + H2O + 2 H(+) = 2-C-methyl-D-erythritol 2,4-cyclic diphosphate + reduced [flavodoxin] [RHEA:43604]
Step 6 of 6: 4-hydroxy-3-methylbut-2-enyl diphosphate reductase (EC 1.17.7.4). Genes: ispH (SAMN04489810_1975, A0A1G7Z896)
  dimethylallyl diphosphate + 2 oxidized [2Fe-2S]-[ferredoxin] + H2O = (2E)-4-hydroxy-3-methylbut-2-enyl diphosphate + 2 reduced [2Fe-2S]-[ferredoxin] + 2 H(+) [RHEA:24825]
  isopentenyl diphosphate + 2 oxidized [2Fe-2S]-[ferredoxin] + H2O = (2E)-4-hydroxy-3-methylbut-2-enyl diphosphate + 2 reduced [2Fe-2S]-[ferredoxin] + 2 H(+) [RHEA:24488]

Pathway: isopentenyl diphosphate biosynthesis via DXP pathway (isoprenoid biosynthesis) in Microbacterium pygmaeum.
